Vancomycin resistance - Virgibacillus pantothenticus
KEGG pathway vpt01502
Organism: Virgibacillus pantothenticus (Prokaryotes > Bacteria > Bacilli > Virgibacillus)
The steps and any description are KEGG's general ones. This genome's genes are matched to them by orthology.
Class: Human Diseases > Drug resistance: antimicrobial

Genes
  ddlA (KBP50_15635): D-alanine--D-alanine ligase [K01921; EC 6.3.2.4]
  alr (KBP50_18890): alanine racemase [K01775; EC 5.1.1.1]
  KBP50_10235: UDP-N-acetylmuramoyl-tripeptide--D-alanyl-D-alanine ligase [K01929; EC 6.3.2.10]
  KBP50_10230: phospho-N-acetylmuramoyl-pentapeptide-transferase [K01000; EC 2.7.8.13]
  KBP50_04535: undecaprenyldiphospho-muramoylpentapeptide beta-N-acetylglucosaminyltransferase [K02563; EC 2.4.1.227]
  KBP50_00255: D-alanyl-D-alanine carboxypeptidase family protein [K07260; EC 3.4.17.14]
  KBP50_15980: M15 family metallopeptidase [K07260; EC 3.4.17.14]
